Protein lipoylation via endogenous pathway in Frigoriflavimonas asaccharolytica

Class: Protein modification. Proteins placed by automatic annotation (unreviewed entries).

Sub-pathway: protein N(6)-(lipoyl)lysine from octanoyl-[acyl-carrier-protein]
Step 1 of 2: lipoyl(octanoyl) transferase (EC 2.3.1.181). Genes: lipB (HNQ03_000970, A0A8J8G5L6)
  octanoyl-[ACP] + L-lysyl-[protein] = N(6)-octanoyl-L-lysyl-[protein] + holo-[ACP] + H(+) [RHEA:17665]
Step 2 of 2: lipoyl synthase (EC 2.8.1.8). Genes: lipA (HNQ03_000837, A0A8J8K4I1)
  [[Fe-S] cluster scaffold protein carrying a second [4Fe-4S](2+) cluster] + N(6)-octanoyl-L-lysyl-[protein] + 2 oxidized [2Fe-2S]-[ferredoxin] + 2 S-adenosyl-L-methionine + 4 H(+) = [[Fe-S] cluster scaffold protein] + N(6)-[(R)-dihydrolipoyl]-L-lysyl-[protein] + 4 Fe(3+) + 2 hydrogen sulfide + 2 5'-deoxyadenosine + 2 L-methionine + 2 reduced [2Fe-2S]-[ferredoxin] [RHEA:16585]
